A KEGG organism pathway
Organism: Neisseria sp. KEM232 (Prokaryotes > Bacteria > Betaproteobacteria > Neisseria)
Genes are placed on KEGG's reference pathway by orthology. The organism may not use every step.

[Reaction sequence 1]
Step 1: 5-Phospho-alpha-D-ribose 1-diphosphate + L-Glutamine => 5-Phosphoribosylamine. 5-Phosphoribosylamine + Diphosphate + L-Glutamate <=> L-Glutamine + 5-Phospho-alpha-D-ribose 1-diphosphate + H2O (R01072, EC 2.4.2.14). Catalysed by amidophosphoribosyltransferase: CGZ77_07450.
Step 2: 5-Phosphoribosylamine => 5'-Phosphoribosylglycinamide. ATP + 5-Phosphoribosylamine + Glycine <=> ADP + Orthophosphate + 5'-Phosphoribosylglycinamide (R04144, EC 6.3.4.13). Catalysed by phosphoribosylamine---glycine ligase: CGZ77_10895.
Step 3: 5'-Phosphoribosylglycinamide => 5'-Phosphoribosyl-N-formylglycinamide. 10-Formyltetrahydrofolate + 5'-Phosphoribosylglycinamide <=> Tetrahydrofolate + 5'-Phosphoribosyl-N-formylglycinamide (R04325, EC 2.1.2.2). Catalysed by phosphoribosylglycinamide formyltransferase 1: CGZ77_10730.
Step 4: 5'-Phosphoribosyl-N-formylglycinamide => 2-(Formamido)-N1-(5'-phosphoribosyl)acetamidine. ATP + 5'-Phosphoribosyl-N-formylglycinamide + L-Glutamine + H2O <=> ADP + Orthophosphate + 2-(Formamido)-N1-(5'-phosphoribosyl)acetamidine + L-Glutamate (R04463, EC 6.3.5.3). Catalysed by phosphoribosylformylglycinamidine synthase: purL (CGZ77_00410).
Step 5: 2-(Formamido)-N1-(5'-phosphoribosyl)acetamidine => Aminoimidazole ribotide. ATP + 2-(Formamido)-N1-(5'-phosphoribosyl)acetamidine <=> ADP + Orthophosphate + Aminoimidazole ribotide (R04208, EC 6.3.3.1). Catalysed by phosphoribosylformylglycinamidine cyclo-ligase: CGZ77_00610.
Step 6: Aminoimidazole ribotide => 5-Carboxyamino-1-(5-phospho-D-ribosyl)imidazole. ATP + Aminoimidazole ribotide + HCO3- <=> ADP + Orthophosphate + 5-Carboxyamino-1-(5-phospho-D-ribosyl)imidazole (R07404, EC 6.3.4.18). Catalysed by 5-(carboxyamino)imidazole ribonucleotide synthase: CGZ77_11040.
Step 7: 5-Carboxyamino-1-(5-phospho-D-ribosyl)imidazole <=> 1-(5-Phospho-D-ribosyl)-5-amino-4-imidazolecarboxylate (R07405, EC 5.4.99.18). Catalysed by 5-(carboxyamino)imidazole ribonucleotide mutase: purE (CGZ77_03970).
Step 8: 1-(5-Phospho-D-ribosyl)-5-amino-4-imidazolecarboxylate <=> 1-(5'-Phosphoribosyl)-5-amino-4-(N-succinocarboxamide)-imidazole. ATP + 1-(5-Phospho-D-ribosyl)-5-amino-4-imidazolecarboxylate + L-Aspartate <=> ADP + Orthophosphate + 1-(5'-Phosphoribosyl)-5-amino-4-(N-succinocarboxamide)-imidazole (R04591, EC 6.3.2.6). Catalysed by phosphoribosylaminoimidazole-succinocarboxamide synthase: CGZ77_07605.
Step 9: 1-(5'-Phosphoribosyl)-5-amino-4-(N-succinocarboxamide)-imidazole <=> 1-(5'-Phosphoribosyl)-5-amino-4-imidazolecarboxamide. 1-(5'-Phosphoribosyl)-5-amino-4-(N-succinocarboxamide)-imidazole <=> Fumarate + 1-(5'-Phosphoribosyl)-5-amino-4-imidazolecarboxamide (R04559, EC 4.3.2.2). Catalysed by adenylosuccinate lyase: CGZ77_02125.
Step 10: 1-(5'-Phosphoribosyl)-5-amino-4-imidazolecarboxamide => 1-(5'-Phosphoribosyl)-5-formamido-4-imidazolecarboxamide. 10-Formyltetrahydrofolate + 1-(5'-Phosphoribosyl)-5-amino-4-imidazolecarboxamide <=> Tetrahydrofolate + 1-(5'-Phosphoribosyl)-5-formamido-4-imidazolecarboxamide (R04560, EC 2.1.2.3). Catalysed by phosphoribosylaminoimidazolecarboxamide formyltransferase / IMP cyclohydrolase: CGZ77_04545.
Step 11: 1-(5'-Phosphoribosyl)-5-formamido-4-imidazolecarboxamide <=> IMP. IMP + H2O <=> 1-(5'-Phosphoribosyl)-5-formamido-4-imidazolecarboxamide (R01127, EC 3.5.4.10). Catalysed by phosphoribosylaminoimidazolecarboxamide formyltransferase / IMP cyclohydrolase: CGZ77_04545.

[Reaction sequence 2]
Step 1: IMP => Xanthosine 5'-phosphate. IMP + NAD+ + H2O <=> Xanthosine 5'-phosphate + NADH + H+ (R01130, EC 1.1.1.205). Catalysed by IMP dehydrogenase: CGZ77_01055.
Step 2: Xanthosine 5'-phosphate => GMP. ATP + Xanthosine 5'-phosphate + Ammonia <=> AMP + Diphosphate + GMP (R01230, EC 6.3.5.2). Catalysed by GMP synthase (glutamine-hydrolysing): CGZ77_07245. Alternatively: ATP + Xanthosine 5'-phosphate + L-Glutamine + H2O <=> AMP + Diphosphate + GMP + L-Glutamate (R01231, EC 6.3.5.2). Catalysed by GMP synthase (glutamine-hydrolysing): CGZ77_07245.
Step 3: GMP <=> GDP. ATP + GMP <=> ADP + GDP (R00332, EC 2.7.4.8). Catalysed by guanylate kinase: CGZ77_00925.
Step 4: GDP <=> GTP. ATP + GDP <=> ADP + GTP (R00330, EC 2.7.4.6). Catalysed by nucleoside-diphosphate kinase: CGZ77_03710.

[Reaction sequence 3]
Step 1: IMP => N6-(1,2-Dicarboxyethyl)-AMP. GTP + IMP + L-Aspartate <=> GDP + Orthophosphate + N6-(1,2-Dicarboxyethyl)-AMP (R01135, EC 6.3.4.4). Catalysed by adenylosuccinate synthase: CGZ77_08750.
Step 2: N6-(1,2-Dicarboxyethyl)-AMP => AMP. N6-(1,2-Dicarboxyethyl)-AMP <=> Fumarate + AMP (R01083, EC 4.3.2.2). Catalysed by adenylosuccinate lyase: CGZ77_02125.
Step 3: AMP <=> ADP. ATP + AMP <=> 2 ADP (R00127, EC 2.7.4.3). Catalysed by adenylate kinase: CGZ77_06440.
Step 4: ADP <=> ATP. ATP + NDP <=> ADP + Nucleoside triphosphate (R00331, EC 2.7.4.6). Catalysed by nucleoside-diphosphate kinase: CGZ77_03710.

[Reaction sequence 4]
Step 1: ADP => dADP. dADP + Thioredoxin disulfide + H2O <=> Thioredoxin + ADP (R02017, EC 1.17.4.1). Catalysed by ribonucleoside-diphosphate reductase alpha chain: CGZ77_02250; ribonucleoside-diphosphate reductase beta chain: CGZ77_11240.
Step 2: dADP <=> dATP. ATP + dADP <=> ADP + dATP (R01137, EC 2.7.4.6). Catalysed by nucleoside-diphosphate kinase: CGZ77_03710.
Step 3: New starting compound: GDP => dGDP. dGDP + Thioredoxin disulfide + H2O <=> GDP + Thioredoxin (R02019, EC 1.17.4.1). Catalysed by ribonucleoside-diphosphate reductase alpha chain: CGZ77_02250; ribonucleoside-diphosphate reductase beta chain: CGZ77_11240.
Step 4: dGDP <=> dGTP. ATP + dGDP <=> ADP + dGTP (R01857, EC 2.7.4.6). Catalysed by nucleoside-diphosphate kinase: CGZ77_03710.
Step 5: New starting compound: CDP => dCDP. dCDP + Thioredoxin disulfide + H2O <=> Thioredoxin + CDP (R02024, EC 1.17.4.1). Catalysed by ribonucleoside-diphosphate reductase alpha chain: CGZ77_02250; ribonucleoside-diphosphate reductase beta chain: CGZ77_11240.
Step 6: dCDP => dCTP. ATP + dCDP <=> ADP + dCTP (R02326, EC 2.7.4.6). Catalysed by nucleoside-diphosphate kinase: CGZ77_03710.
Step 7: New starting compound: UDP => dUDP. dUDP + Thioredoxin disulfide + H2O <=> Thioredoxin + UDP (R02018, EC 1.17.4.1). Catalysed by ribonucleoside-diphosphate reductase alpha chain: CGZ77_02250; ribonucleoside-diphosphate reductase beta chain: CGZ77_11240.
Step 8: dUDP => dUTP. ATP + dUDP <=> ADP + dUTP (R02331, EC 2.7.4.6). Catalysed by nucleoside-diphosphate kinase: CGZ77_03710.

[Reaction sequence 5 (genes listed for only part of it)]
Step 1: AMP => IMP. Reaction R00181. No gene is listed for this step.
Step 2: IMP => Inosine. IMP + H2O <=> Inosine + Orthophosphate (R01126, EC 3.1.3.5). Catalysed by 5'/3'-nucleotidase: CGZ77_10445.
Step 3: From the substrate of step 1: AMP => Adenosine. AMP + H2O <=> Adenosine + Orthophosphate (R00183, EC 3.1.3.5). Catalysed by 5'/3'-nucleotidase: CGZ77_10445.
Step 4: Adenosine => Inosine. Adenosine + H2O <=> Inosine + Ammonia (R01560, EC 3.5.4.4). Catalysed by purine-nucleoside/S-methyl-5'-thioadenosine phosphorylase / adenosine deaminase: CGZ77_06400.
Step 5: Inosine <=> Hypoxanthine. Inosine + Orthophosphate <=> Hypoxanthine + alpha-D-Ribose 1-phosphate (R01863, EC 2.4.2.1). Catalysed by purine-nucleoside/S-methyl-5'-thioadenosine phosphorylase / adenosine deaminase: CGZ77_06400.
Step 6: Hypoxanthine => Xanthine. Reaction R01768 or R01769. No gene is listed for this step.
Step 7: Xanthine => Urate. Reaction R02103 or R02107. No gene is listed for this step.

[Reaction sequence 6 (genes listed for only part of it)]
Step 1: GMP => Guanosine. GMP + H2O <=> Guanosine + Orthophosphate (R01227, EC 3.1.3.5). Catalysed by 5'/3'-nucleotidase: CGZ77_10445.
Step 2: Guanosine <=> Guanine. Guanosine + Orthophosphate <=> Guanine + alpha-D-Ribose 1-phosphate (R02147, EC 2.4.2.1). Catalysed by purine-nucleoside/S-methyl-5'-thioadenosine phosphorylase / adenosine deaminase: CGZ77_06400.
Step 3: Guanine => Xanthine. Guanine + H2O <=> Xanthine + Ammonia (R01676, EC 3.5.4.3). Catalysed by guanine deaminase: guaD (CGZ77_04930).
Step 4: Xanthine => Urate. Reaction R02103 or R02107. No gene is listed for this step.

[Further reactions]
  D-Ribose 5-phosphate => 5-Phospho-alpha-D-ribose 1-diphosphate. ATP + D-Ribose 5-phosphate <=> AMP + 5-Phospho-alpha-D-ribose 1-diphosphate (R01049, EC 2.7.6.1). Catalysed by ribose-phosphate pyrophosphokinase: CGZ77_08645.
  1-(5'-Phosphoribosyl)-5-amino-4-imidazolecarboxamide <=> 5-Amino-4-imidazolecarboxyamide. 1-(5'-Phosphoribosyl)-5-amino-4-imidazolecarboxamide + Diphosphate <=> 5-Amino-4-imidazolecarboxyamide + 5-Phospho-alpha-D-ribose 1-diphosphate (R04378, EC 2.4.2.7). Catalysed by adenine phosphoribosyltransferase: CGZ77_00930.
  dAMP <=> dADP. ATP + dAMP <=> ADP + dADP (R01547, EC 2.7.4.3). Catalysed by adenylate kinase: CGZ77_06440.
  dAMP <=> Deoxyadenosine. dAMP + H2O <=> Deoxyadenosine + Orthophosphate (R02088, EC 3.1.3.5). Catalysed by 5'/3'-nucleotidase: CGZ77_10445.
  AMP <=> Adenine. AMP + Diphosphate <=> Adenine + 5-Phospho-alpha-D-ribose 1-diphosphate (R00190, EC 2.4.2.7). Catalysed by adenine phosphoribosyltransferase: CGZ77_00930.
  Adenosine <=> Adenine. Adenosine + Orthophosphate <=> Adenine + alpha-D-Ribose 1-phosphate (R01561, EC 2.4.2.1). Catalysed by purine-nucleoside/S-methyl-5'-thioadenosine phosphorylase / adenosine deaminase: CGZ77_06400.
  Xanthosine 5'-phosphate => Xanthosine. Xanthosine 5'-phosphate + H2O <=> Xanthosine + Orthophosphate (R02719, EC 3.1.3.5). Catalysed by 5'/3'-nucleotidase: CGZ77_10445.
  P1,P4-Bis(5'-adenosyl)tetraphosphate => ADP. P1,P4-Bis(5'-adenosyl)tetraphosphate + H2O <=> 2 ADP (R00125, EC 3.6.1.41). Catalysed by bis(5'-nucleosyl)-tetraphosphatase (symmetrical): CGZ77_11740.
  ATP => 3',5'-Cyclic AMP. ATP <=> 3',5'-Cyclic AMP + Diphosphate (R00089, EC 4.6.1.1). Catalysed by adenylate cyclase: CGZ77_04495.
  ATP => dATP. ATP + Formate <=> dATP + CO2 + H2O (R11634, EC 1.1.98.6). Catalysed by ribonucleoside-triphosphate reductase (formate): nrdD (CGZ77_07670).
  dGTP => dGMP. dGTP + H2O <=> dGMP + Diphosphate (R01855, EC 3.6.1.-). Catalysed by XTP/dITP diphosphohydrolase: rdgB (CGZ77_02775).
  dGMP <=> Deoxyguanosine. dGMP + H2O <=> Deoxyguanosine + Orthophosphate (R01968, EC 3.1.3.5). Catalysed by 5'/3'-nucleotidase: CGZ77_10445.
  dGMP <=> dGDP. ATP + dGMP <=> ADP + dGDP (R02090, EC 2.7.4.8). Catalysed by guanylate kinase: CGZ77_00925.
  N6-Succino-2-amino-2'-deoxyadenylate => dZMP. N6-Succino-2-amino-2'-deoxyadenylate <=> dZMP + Fumarate (R12851, EC 4.3.2.2). Catalysed by adenylosuccinate lyase: CGZ77_02125.
  dZMP => dZDP. dZMP + ATP <=> dZDP + ADP (R12852, EC 2.7.4.8). Catalysed by guanylate kinase: CGZ77_00925.
  dZDP => dZTP. dZDP + ATP <=> dZTP + ADP (R12853, EC 2.7.4.6). Catalysed by nucleoside-diphosphate kinase: CGZ77_03710.
  dGTP => Deoxyguanosine. dGTP + H2O <=> Deoxyguanosine + Triphosphate (R01856, EC 3.1.5.1). Catalysed by dGTPase: CGZ77_07315.
  GTP => Guanosine 3'-diphosphate 5'-triphosphate. ATP + GTP <=> AMP + Guanosine 3'-diphosphate 5'-triphosphate (R00429, EC 2.7.6.5). Catalysed by GTP pyrophosphokinase: CGZ77_02140; GTP diphosphokinase / guanosine-3',5'-bis(diphosphate) 3'-diphosphatase: CGZ77_00915.
  Guanosine 3'-diphosphate 5'-triphosphate <=> Guanosine 3',5'-bis(diphosphate). Guanosine 3'-diphosphate 5'-triphosphate + H2O <=> Guanosine 3',5'-bis(diphosphate) + Orthophosphate (R03409, EC 3.6.1.11, 3.6.1.40). Catalysed by exopolyphosphatase / guanosine-5'-triphosphate,3'-diphosphate pyrophosphatase: ppx (CGZ77_07845).
  Guanosine 3',5'-bis(diphosphate) <=> GDP. Guanosine 3',5'-bis(diphosphate) + H2O <=> GDP + Diphosphate (R00336, EC 3.1.7.2). Catalysed by GTP diphosphokinase / guanosine-3',5'-bis(diphosphate) 3'-diphosphatase: CGZ77_00915.
  GTP => 3',5'-Cyclic GMP. GTP <=> 3',5'-Cyclic GMP + Diphosphate (R00434, EC 4.6.1.1). Catalysed by adenylate cyclase: CGZ77_04495.
  GTP => dGTP. GTP + Formate <=> dGTP + CO2 + H2O (R11633, EC 1.1.98.6). Catalysed by ribonucleoside-triphosphate reductase (formate): nrdD.
  IDP <=> ITP. ATP + IDP <=> ADP + ITP (R00722, EC 2.7.4.6). Catalysed by nucleoside-diphosphate kinase: CGZ77_03710.
  ITP => IMP. ITP + H2O <=> IMP + Diphosphate (R00720, EC 3.6.1.66). Catalysed by XTP/dITP diphosphohydrolase: rdgB.
  ADP-ribose => D-Ribose 5-phosphate. ADP-ribose + H2O <=> AMP + D-Ribose 5-phosphate (R01054, EC 3.6.1.13, 3.6.1.-). Catalysed by ADP-ribose diphosphatase: CGZ77_00565.
  alpha-D-Ribose 1-phosphate <=> D-Ribose 5-phosphate (R01057, EC 5.4.2.2). Catalysed by phosphomannomutase / phosphoglucomutase: CGZ77_04995.
  XTP => Xanthosine 5'-phosphate. XTP + H2O <=> Xanthosine 5'-phosphate + Diphosphate (R02720, EC 3.6.1.66). Catalysed by XTP/dITP diphosphohydrolase: rdgB.
  dIDP <=> dITP. ATP + dIDP <=> ADP + dITP (R03530, EC 2.7.4.6). Catalysed by nucleoside-diphosphate kinase: CGZ77_03710.
  dITP => 2'-Deoxyinosine 5'-phosphate. dITP + H2O <=> 2'-Deoxyinosine 5'-phosphate + Diphosphate (R03531, EC 3.6.1.66). Catalysed by XTP/dITP diphosphohydrolase: rdgB.
  3'-AMP => Adenosine. 3'-AMP + H2O <=> Adenosine + Orthophosphate (R01562, EC 3.1.3.6). Catalysed by 5'/3'-nucleotidase: CGZ77_10445.
  Guanosine 3'-phosphate => Guanosine. Guanosine 3'-phosphate + H2O <=> Guanosine + Orthophosphate (R02148, EC 3.1.3.6). Catalysed by 5'/3'-nucleotidase: CGZ77_10445.

Name of this pathway: Purine metabolism - Neisseria sp. KEM232
KEGG pathway nek00230
Class: Metabolism > Nucleotide metabolism

[Modules complete in this genome]
  De novo purine biosynthesis, PRPP + glutamine => IMP (M00048)
  Adenine ribonucleotide biosynthesis, IMP => ADP,ATP (M00049)
  Guanine ribonucleotide biosynthesis, IMP => GDP,GTP (M00050)
  Deoxyribonucleotide biosynthesis, ADP/GDP/CDP/UDP => dATP/dGTP/dCTP/dUTP (M00053)
  PRPP biosynthesis, ribose-5P => PRPP (M00005)
